Photosynthesis > calvin cycle > glyceraldehyde 3-phosphate dehydrogenase
Magnolia biondii, MapMan bin assignment (PLAZA 5.0)

Identifier: 1.2.3
Parent bin: Photosynthesis > calvin cycle

Genes assigned to this bin (2):
- MBI07_g31502_MAGBIO
- MBI08_g06882_MAGBIO
